Organism: Solitalea koreensis. Proteins placed by automatic annotation (unreviewed entries).

Sub-pathway: FAD from FMN
Step 1 of 1: FAD synthase (EC 2.7.7.2); riboflavin kinase (EC 2.7.1.26). Genes: SAMN06265350_101141 (A0A521AGH3)
  FMN + ATP + H(+) = FAD + diphosphate [RHEA:17237]
  riboflavin + ATP = FMN + ADP + H(+) [RHEA:14357]

Pathway: FAD biosynthesis (cofactor biosynthesis) in Solitalea koreensis.
